Propanoate degradation in Stappia indica

Class: Organic acid metabolism. Proteins placed by automatic annotation (unreviewed entries).

Member: methylisocitrate lyase (EC 4.1.3.30). Genes: SAMN05421512_101280 (A0A285R6H1)
  (2S,3R)-3-hydroxybutane-1,2,3-tricarboxylate = pyruvate + succinate [RHEA:16809]
